Organism: Zea mays Oh43
Source: MaizeGDB_E2P2_Oh43 E2P2 pathway table (computationally predicted pathway/genome database)

Reaction steps:
1. D-glucopyranose 6-phosphate <=> α-D-glucopyranose 1-phosphate (EC 5.4.2.2)
   enzyme: phosphoglucomutase (alpha-D-glucose-1,6-bisphosphate-dependent), encoded by Zm00039ab037780, Zm00039ab055560, Zm00039ab110850, Zm00039ab161620, Zm00039ab221100, Zm00039ab279590, Zm00039ab279650, Zm00039ab312420, Zm00039ab315150, Zm00039ab374180, Zm00039ab448110, Zm00039ab448120, Zm00039ab448130
2. dTTP + α-D-glucopyranose 1-phosphate + H+ => dTDP-α-D-glucose + diphosphate (EC 2.7.7.24)
   no enzyme is linked to this step in the database
3. dTDP-α-D-glucose => H2O + dTDP-4-dehydro-6-deoxy-α-D-glucopyranose (EC 4.2.1.46)
   enzyme: dTDP-glucose 4,6-dehydratase, encoded by Zm00039ab267640
4. dTDP-4-dehydro-6-deoxy-α-D-glucopyranose => dTDP-4-dehydro-β-L-rhamnose (EC 5.1.3.13)
   enzyme: dTDP-4-dehydrorhamnose 3,5-epimerase, encoded by Zm00039ab255920
5. dTDP-4-dehydro-β-L-rhamnose + NADPH + H+ => dTDP-β-L-rhamnose + NADP+ (EC 1.1.1.133)
   enzyme: dTDP-4-dehydrorhamnose reductase, encoded by Zm00039ab255920

Genes (15): Zm00039ab037780, Zm00039ab055560, Zm00039ab110850, Zm00039ab161620, Zm00039ab221100, Zm00039ab279590, Zm00039ab279650, Zm00039ab312420, Zm00039ab315150, Zm00039ab374180, Zm00039ab448110, Zm00039ab448120, Zm00039ab448130, Zm00039ab267640, Zm00039ab255920

This is the pathway dTDP-L-rhamnose biosynthesis

Identifier: DTDPRHAMSYN-PWY
Pathway class: dTDP-sugar Biosynthesis
Evidence in the reference record: experimental

Summary (from the reference record of this pathway):
β-L-rhamnopyranose is a deoxysugar that functions as a building block of the glycan component of the lipopolysaccharide present in ECA, the enterobacterial common antigen, and of the O-antigens of many bacterial species [PMID 11114506, 14670712]. L-rhamnose is also a component of the plant cell wall pectic polysaccharides rhamnogalacturonan type I and rhamnogalacturonan type II and is present in diverse plant secondary metabolites including anthocyanins, flavonoids and triterpenoids. L-rhamnose has also been observed in archaebacteria. For example, it is the terminal saccharide of the tetrasaccharide attached to the surface (S)-layer glycoprotein Asn-498 of the halophilic archaeon Haloferax volcanii [PMID 22029420, 24194539, 24831810]. Some bacteria such as the actinomycete Saccharopolyspora spinosa also utilize β-L-rhamnopyranose as a component of secondary metabolites (see spinosyn A biosynthesis for an example) [PMID 11544225] [PMID 19126547]. Like most deoxysugars, β-L-rhamnopyranose is synthesized in the activated form of a nucleotide sugar - dTDP-β-L-rhamnose. However, at least in some plants, such as mung bean (Vigna radiata), both dTDP-β-L-rhamnose and UDP-β-L-rhamnose act as sugar donors for the rhamnosylation of flavonoids [PMID 13864832]. Biosynthesis starts with α-D-glucopyranose 1-phosphate, which is activated by dTTP and converted to dTDP-4-dehydro-6-deoxy-α-D-glucopyranose in two steps. The first enzyme of the pathway, RmlA (RfbA) (EC 2.7.7.24), catalyzes the transfer of a thymidylmonophosphate nucleotide to α-D-glucopyranose 1-phosphate [PMID 11053865]. The second enzyme, RmlB (EC 4.2.1.46), catalyzes the oxidation of the C4 hydroxyl group of the sugar, followed by dehydration [PMID 10666612, 11243820]. These two steps are common in the synthesis of many modified sugars used for O-antigen synthesis (see superpathway of dTDP-glucose-derived O-antigen building blocks biosynthesis). dTDP-4-dehydro-6-deoxy-α-D-glucopyranose is then converted to dTDP-4-dehydro-β-L-rhamnose by the action of RmlC (EC 5.1.3.13) [PMID 10089454, 10802738]. In most organisms this enzyme only participates in β-L-rhamnopyranose production, although in some streptomyces species it also participates in synthesis of dTDP-4-O-demethyl-β-L-noviose (see dTDP-4-O-demethyl-β-L-noviose biosynthesis) [PMID 15752721]. The final enzyme of this pathway, EC 1.1.1.133, dTDP-4-dehydrorhamnose reductase, reduces the carbon at the 4th position, resulting in β-L-rhamnopyranose [PMID 10666586]. The pathway is ubiquitous and highly conserved in both Gram-positive and Gram-negative bacteria. It is also found in plants, fungi, and lower eukaryotes [PMID 27009306]. The last two enzymatic activities (epimerase and reductase) are performed in plants by one bifunctional enzyme, NRS/ER [PMID 15020741].
